One subsystem of EMBL GEMs Gloeobacter violaceus PCC 7421, a genome-scale metabolic model of Gloeobacter violaceus PCC 7421: 3 reactions and 3 genes.
The model file names no subsystems; reactions are grouped by the subsystem or pathway that their identifiers have in BiGG, VMH, KEGG or MetaCyc, so a group may be only a fragment of its pathway.

- FMN + H2O -> Phosphate + Riboflavin in the cytosol. ACP1 FMN (EC 3.1.3.2), encoded by NP_923390.1.
- GTP + 3 H2O -> Formate + 2 H+ + Diphosphate + 2 5 Diamino 6 hydroxy 4 5 phosphoribosylamino pyrimidine in the cytosol. GTP cyclohydrolase II, encoded by NP_923934.1.
- H+ + H2O + 2 5 Diamino 6 hydroxy 4 5 phosphoribosylamino pyrimidine -> 5-Amino-6-(5'-phosphoribosylamino)uracil + Ammonium in the cytosol. Diaminohydroxyphosphoribosylaminopyrimidine deaminase, encoded by NP_924196.1.

Genes: NP_923390.1, NP_924196.1, NP_923934.1

Subsystem: Riboflavin metabolism